DNA replication in Orlajensenia leifsoniae

Class: Genetic information processing. Proteins placed by automatic annotation (unreviewed entries).

Member: ribonucleoside-diphosphate reductase (EC 1.17.4.1). Genes: nrdF (E4M00_11800, A0A4Y9QZT7), nrdE (E4M00_11795, A0A4Y9R1K2)
  a 2'-deoxyribonucleoside 5'-diphosphate + [thioredoxin]-disulfide + H2O = a ribonucleoside 5'-diphosphate + [thioredoxin]-dithiol [RHEA:23252]
